Pathway: ABC transporters - Mycoplasma leachii PG50
KEGG pathway mlc02010
Organism: Mycoplasma leachii PG50 (Prokaryotes > Bacteria > Mycoplasmatota > Mycoplasma)
The steps and any description are KEGG's general ones. This genome's genes are matched to them by orthology.
Class: Environmental Information Processing > Membrane transport

[Interactions and regulation (reference wiring, genes placed by orthology)]
  Key: -> activation, -| inhibition, => induced expression, =| repressed expression, --- binding, -+- dissociation, ..> indirect effect, -/- lost interaction, ... state change.
  Orthophosphate is linked to the complex of pstB + pstA + MSB_A0498 [pstS] (relation type not given)
  Orthophosphoric monoester is linked to the complex of phnC/MSB_A0761 [phnC] + phnE/MSB_A0760 [phnE] + MSB_A0762 [phnD]/MSB_A0870 [phnD] (relation type not given)
  Spermidine/Putrescine is linked to the complex of MSB_A0244 [potA] + MSB_A0243 [potB] + MSB_A0242 [potC] (relation type not given)
  Maltose/Maltodextrin is linked to MSB_A0230 [msmX]/MSB_A0466 [msmX] (relation type not given)
  Galactose oligosaccharide/Cyclomaltodextrin/Maltodextrin is linked to the complex of MSB_A0230 [msmX]/MSB_A0466 [msmX] + MSB_A0229 [ganQ] + MSB_A0228 [ganP] (relation type not given)
  Melibiose/Raffinose/Isomaltotriose is linked to MSB_A0230 [msmX]/MSB_A0466 [msmX] (relation type not given)
  Mannitol/D-Sorbitol is linked to MSB_A0230 [msmX]/MSB_A0466 [msmX] (relation type not given)
  Sucrose/Maltose/alpha,alpha-Trehalose is linked to MSB_A0230 [msmX]/MSB_A0466 [msmX] (relation type not given)
  Oligopeptide is linked to the complex of MSB_A0215 [oppF]/MSB_A0165 [oppF] + MSB_A0214 [oppD]/MSB_A0164 [oppD] + MSB_A0213 [oppC]/MSB_A0163 [oppC] + MSB_A0212 [oppB]/MSB_A0162 [oppB] + MSB_A0161 [oppA]/MSB_A0216 [oppA] (relation type not given)
  Cellobiose is linked to MSB_A0230 [msmX]/MSB_A0466 [msmX] (relation type not given)
  alpha-1,5-L-Arabinobiose/alpha-1,5-L-Arabinotriose/alpha-1,5-L-Arabinotetraose is linked to MSB_A0230 [msmX]/MSB_A0466 [msmX] (relation type not given)
  Chitobiose is linked to MSB_A0230 [msmX]/MSB_A0466 [msmX] (relation type not given)
  D-Glucose/D-Mannose is linked to MSB_A0230 [msmX]/MSB_A0466 [msmX] (relation type not given)
  Adenosine/Inosine/Uridine is linked to the complex of MSB_A0076 [bmpA] + MSB_A0079 [nupC] + MSB_A0077 [nupA] + MSB_A0078 [nupB] (relation type not given)
  Biotin is linked to the complex of MSB_A0684 [ecfT] + MSB_A0686 [ecfA1] + MSB_A0685 [ecfA2] (relation type not given)

[Genes]
  MSB_A0242: ABC transporter, permease protein [K11070]
  MSB_A0243: ABC transporter, permease protein [K11071]
  MSB_A0244: ABC transporter, ATP-binding protein [K11072; EC 7.6.2.11]
  MSB_A0230: ABC transporter, ATP-binding protein [K10112; EC 7.5.2.-]
  MSB_A0466: ABC transporter, ATP-binding protein [K10112; EC 7.5.2.-]
  MSB_A0228: ABC transporter, permease protein [K15771]
  MSB_A0229: ABC transporter, permease protein [K15772]
  MSB_A0076: putative lipoprotein [K07335]
  MSB_A0078: amino acid or sugar ABC transport system, permease protein [K23535]
  MSB_A0079: amino acid or sugar ABC transport system, permease protein [K23536]
  MSB_A0077: ABC transporter, ATP-binding protein [K23537]
  MSB_A0498: phosphate ABC transporter, phosphate-binding family protein [K02040]
  pstA (MSB_A0497): phosphate ABC transporter, permease protein PstA [K02037, K02038]
  pstB (MSB_A0496): phosphate ABC transporter, ATP-binding protein [K02036; EC 7.3.2.1]
  MSB_A0762: ABC transporter, substrate-binding protein [K02044]
  MSB_A0870: putative phosphonate ABC transporter, phosphonate-binding protein [K02044]
  MSB_A0760: ABC transporter, permease protein [K02042]
  phnE (MSB_A0872): phosphonate ABC transporter, permease protein PhnE [K02042]
  MSB_A0761: ABC transporter, ATP-binding protein [K02041; EC 7.3.2.2]
  phnC (MSB_A0871): phosphonate ABC transporter, ATP-binding protein [K02041; EC 7.3.2.2]
  MSB_A0161: bacterial extracellular solute-binding protein, family 5 [K15580]
  MSB_A0216: bacterial extracellular solute-binding protein, family 5 [K15580]
  MSB_A0212: ABC transporter, permease protein [K15581]
  MSB_A0162: ABC transporter, permease protein [K15581]
  MSB_A0213: ABC transporter, permease protein [K15582]
  MSB_A0163: ABC transporter, permease protein [K15582]
  MSB_A0214: ABC transporter, ATP-binding protein [K15583]
  MSB_A0164: ABC transporter, ATP-binding protein [K15583]
  MSB_A0215: ABC transporter, ATP-binding protein [K10823]
  MSB_A0165: ABC transporter, ATP-binding protein [K10823]
  MSB_A0684: cobalt transport protein [K16785]
  MSB_A0686: ABC transporter, ATP-binding protein [K16786; EC 7.-.-.-]
  MSB_A0685: ABC transporter, ATP-binding protein [K16787; EC 7.-.-.-]
